MapMan bin: RNA biosynthesis > RNA polymerase II-dependent transcription > RNA polymerase-II assembly and nuclear import > nuclear import factor (GPN2/QQT1)
Species: Allium sativum
Database: MapMan bin assignment (PLAZA 5.0)
Identifier: 15.3.1.4
Parent bin: RNA biosynthesis > RNA polymerase II-dependent transcription > RNA polymerase-II assembly and nuclear import

Genes assigned to this bin (2):
- Asa5G01155
- Asa5G01168
